MapMan bin: Solute transport > carrier-mediated transport > MFS superfamily > OATP organic anion transporter
Species: Arabidopsis thaliana
Database: MapMan bin assignment (Mercator4 X4, Ensembl Plants 39)
Identifier: 24.2.2.12
Parent bin: Solute transport > carrier-mediated transport > MFS superfamily

Genes assigned to this bin (3):
- AT2G22730 (Major facilitator superfamily protein)
- AT5G64500 (Major facilitator superfamily protein)
- AT5G65687 (Major facilitator superfamily protein)
